UDP-N-acetyl-alpha-D-glucosamine biosynthesis in Pseudomonas cavernicola

Class: Nucleotide-sugar biosynthesis. Proteins placed by automatic annotation (unreviewed entries).

Sub-pathway: UDP-N-acetyl-alpha-D-glucosamine from N-acetyl-alpha-D-glucosamine 1-phosphate
Step 1 of 1: UDP-N-acetylglucosamine diphosphorylase (EC 2.7.7.23); glucosamine-1-phosphate N-acetyltransferase (EC 2.3.1.157). Genes: glmU (D3879_05505, A0A418XJX5)
  N-acetyl-alpha-D-glucosamine 1-phosphate + UTP + H(+) = UDP-N-acetyl-alpha-D-glucosamine + diphosphate [RHEA:13509]
  alpha-D-glucosamine 1-phosphate + acetyl-CoA = N-acetyl-alpha-D-glucosamine 1-phosphate + CoA + H(+) [RHEA:13725]
